3-deoxy-D-manno-octulosonate biosynthesis in Sinorhizobium saheli

Class: Carbohydrate biosynthesis. Proteins placed by automatic annotation (unreviewed entries).

Sub-pathway: 3-deoxy-D-manno-octulosonate from D-ribulose 5-phosphate
Step 2 of 3: 3-deoxy-8-phosphooctulonate synthase (EC 2.5.1.55). Genes: kdsA (ATB98_26730, A0A178YDQ6)
  D-arabinose 5-phosphate + phosphoenolpyruvate + H2O = 3-deoxy-alpha-D-manno-2-octulosonate-8-phosphate + phosphate [RHEA:14053]
